Carbon fixation in photosynthetic organisms - Amphibacillus xylanus
KEGG pathway axl00710
Organism: Amphibacillus xylanus (Prokaryotes > Bacteria > Bacilli > Amphibacillus)
Derived from the reference map by orthology, which does not show that the pathway is active here.
Class: Metabolism > Energy metabolism

Reductive pentose phosphate cycle (Calvin cycle) (module M00165, partly present):
1. CO2 + D-Ribulose 1,5-bisphosphate => 3-Phospho-D-glycerate. Reaction R00024. No gene is listed for this step.
2. 3-Phospho-D-glycerate => 3-Phospho-D-glyceroyl phosphate. ATP + 3-Phospho-D-glycerate <=> ADP + 3-Phospho-D-glyceroyl phosphate (R01512, EC 2.7.2.3). Catalysed by phosphoglycerate kinase: pgk (AXY_18370).
3. 3-Phospho-D-glyceroyl phosphate => D-Glyceraldehyde 3-phosphate. D-Glyceraldehyde 3-phosphate + Orthophosphate + NAD+ <=> 3-Phospho-D-glyceroyl phosphate + NADH + H+ (R01061, EC 1.2.1.12). Catalysed by glyceraldehyde 3-phosphate dehydrogenase (phosphorylating): gapA (AXY_18380).
4. D-Glyceraldehyde 3-phosphate <=> Glycerone phosphate (R01015, EC 5.3.1.1). Catalysed by triosephosphate isomerase (TIM): tpiA (AXY_18360).
5. D-Glyceraldehyde 3-phosphate + Glycerone phosphate => D-Fructose 1,6-bisphosphate. D-Fructose 1,6-bisphosphate <=> Glycerone phosphate + D-Glyceraldehyde 3-phosphate (R01068, EC 4.1.2.13). Catalysed by fructose-bisphosphate aldolase, class II: fbaA (AXY_20650).
6. D-Fructose 1,6-bisphosphate => D-Fructose 6-phosphate. Reaction R00762. No gene is listed for this step.
7. D-Fructose 6-phosphate + D-Glyceraldehyde 3-phosphate <=> D-Erythrose 4-phosphate + D-Xylulose 5-phosphate (R01067, EC 2.2.1.1). Catalysed by transketolase: tkt (AXY_13640).
8. D-Erythrose 4-phosphate + Glycerone phosphate => Sedoheptulose 1,7-bisphosphate. Sedoheptulose 1,7-bisphosphate <=> Glycerone phosphate + D-Erythrose 4-phosphate (R01829, EC 4.1.2.13). Catalysed by fructose-bisphosphate aldolase, class II: fbaA.
9. From the product of step 7: D-Erythrose 4-phosphate + D-Fructose 6-phosphate => Sedoheptulose 7-phosphate + D-Glyceraldehyde 3-phosphate. Reaction R08575. No gene is listed for this step.
10. From the product of step 8: Sedoheptulose 1,7-bisphosphate => Sedoheptulose 7-phosphate. Reaction R01845. No gene is listed for this step.
11. Sedoheptulose 7-phosphate + D-Glyceraldehyde 3-phosphate <=> D-Ribose 5-phosphate + D-Xylulose 5-phosphate (R01641, EC 2.2.1.1). Catalysed by transketolase: tkt.
12. D-Ribose 5-phosphate <=> D-Ribulose 5-phosphate (R01056, EC 5.3.1.6). Catalysed by ribose 5-phosphate isomerase B: rpiB (AXY_20520).
13. From the product of step 11: D-Xylulose 5-phosphate => D-Ribulose 5-phosphate. D-Ribulose 5-phosphate <=> D-Xylulose 5-phosphate (R01529, EC 5.1.3.1). Catalysed by ribulose-phosphate 3-epimerase: rpe (AXY_15410).
14. D-Ribulose 5-phosphate => D-Ribulose 1,5-bisphosphate. Reaction R01523. No gene is listed for this step.

Further reactions:
Phosphoenolpyruvate => Oxaloacetate. Orthophosphate + Oxaloacetate <=> H2O + Phosphoenolpyruvate + CO2 (R00345, EC 4.1.1.31). Catalysed by phosphoenolpyruvate carboxylase: ppc (AXY_19320).
